MapMan bin: Chromatin organisation > post-translational histone modification > histone acetylation
Species: Panicum hallii
Database: MapMan bin assignment (PLAZA 5.0)
Identifier: 12.3.1
Parent bin: Chromatin organisation > post-translational histone modification
Child terms with annotated genes: Chromatin organisation > post-translational histone modification > histone acetylation > NuA4 histone acetyltransferase complex (16); Chromatin organisation > post-translational histone modification > histone acetylation > histone acetyltransferase (HAC/HPCAT) (4)

Chromatin organisation > post-translational histone modification > histone acetylation > NuA4 histone acetyltransferase complex (16):
Pahal.2G291600, Pahal.2G454800, Pahal.5G270000, Pahal.3G219500, Pahal.2G468700, Pahal.9G608500, Pahal.4G335100, Pahal.2G426300, Pahal.3G197600, Pahal.1G365100, Pahal.2G207500, Pahal.1G131000, Pahal.3G154100, Pahal.9G088600, Pahal.9G635800, Pahal.5G098500

Chromatin organisation > post-translational histone modification > histone acetylation > histone acetyltransferase (HAC/HPCAT) (4):
- Pahal.4G244900
- Pahal.4G022100
- Pahal.1G029700
- Pahal.5G053700
